AGORA2 Enterococcus faecalis ERR2221315: Pentose phosphate pathway
Organism: Enterococcus faecalis ERR2221315
22 reactions and 17 genes.

1. Deoxyribokinase (DRBK), EC 2.7.1.15
   ATP + 2-deoxy-D-ribose => 2-deoxy-D-ribose 5-phosphate(2-) + ADP + H+  (cytosol)
   Genes: ERR2221315.contigs.RAST.CDS.272

2. 2-Deoxy-D-ribose-5-phosphate acetaldehyde-lyase (DRPAr), EC 4.1.2.4
   2-deoxy-D-ribose 5-phosphate(2-) <=> Acetaldehyde + Glyceraldehyde 3-phosphate  (cytosol)
   Genes: ERR2221315.contigs.RAST.CDS.885

3. Transaldolase (TALA), EC 2.2.1.2
   Glyceraldehyde 3-phosphate + Sedoheptulose 7-phosphate <=> D-Erythrose 4-phosphate + D-Fructose 6-phosphate  (cytosol)
   Genes: ERR2221315.contigs.RAST.CDS.1691

4. Sedoheptulose 1,7-bisphosphate D-glyceraldehyde-3-phosphate-lyase (FBA3), EC 4.1.2.13
   Sedoheptulose 1,7-bisphosphate <=> Dihydroxyacetone phosphate + D-Erythrose 4-phosphate  (cytosol)
   Genes: ERR2221315.contigs.RAST.CDS.1861

5. Transketolase (TKT2), EC 2.2.1.1
   D-Erythrose 4-phosphate + D-xylulose 5-phosphate(2-) <=> D-Fructose 6-phosphate + Glyceraldehyde 3-phosphate  (cytosol)
   Genes: ERR2221315.contigs.RAST.CDS.1513

6. Transketolase (TKT1), EC 2.2.1.1
   alpha-D-Ribose 5-phosphate + D-xylulose 5-phosphate(2-) <=> Glyceraldehyde 3-phosphate + Sedoheptulose 7-phosphate  (cytosol)
   Genes: ERR2221315.contigs.RAST.CDS.1513

7. ATPSedoheptulose 7-phosphate 1-phosphotransferase (PFK_3), EC 2.7.1.11
   ATP + Sedoheptulose 7-phosphate => ADP + H+ + Sedoheptulose 1,7-bisphosphate  (cytosol)
   Genes: ERR2221315.contigs.RAST.CDS.609

8. 2-Deoxy-D-Ribose 1-Phosphate 1, 5-Phosphomutase Ec:5.4.2.7 (r0570)
   2-Deoxy-D-ribose 1-phosphate <=> 2-deoxy-D-ribose 5-phosphate(2-)  (cytosol)
   Genes: ERR2221315.contigs.RAST.CDS.871

9. beta-D-Glucose-6-phosphateNADP+ 1-oxoreductase (G6PBDH), EC 1.1.1.49
   beta-D-glucose 6-phosphate + NADP+ <=> 6-phospho-D-glucono-1,5-lactone + H+ + NADPH  (cytosol)
   Genes: ERR2221315.contigs.RAST.CDS.569

10. 6-Phosphogluconolactonase (PGL), EC 3.1.1.31
   6-phospho-D-glucono-1,5-lactone + H2O => 6-Phospho-D-gluconate + H+  (cytosol)
   Genes: ERR2221315.contigs.RAST.CDS.2424

11. 6-phosphogluconate dehydratase (EDD), EC 4.2.1.12
   6-Phospho-D-gluconate => 2-Dehydro-3-deoxy-D-gluconate 6-phosphate + H2O  (cytosol)

12. 2-dehydro-3-deoxy-phosphogluconate aldolase (EDA), EC 4.1.2.14
   2-Dehydro-3-deoxy-D-gluconate 6-phosphate => Glyceraldehyde 3-phosphate + Pyruvate  (cytosol)

13. Phosphogluconate Dehydrogenase (GND), EC 1.1.1.351, 1.1.1.44
   6-Phospho-D-gluconate + NADP+ => CO2 + NADPH + D-ribulose 5-phosphate(2-)  (cytosol)
   Genes: ERR2221315.contigs.RAST.CDS.1154 or ERR2221315.contigs.RAST.CDS.613

14. Ribulose 5-Phosphate 3-Epimerase (RPE), EC 5.1.3.1
   D-ribulose 5-phosphate(2-) <=> D-xylulose 5-phosphate(2-)  (cytosol)
   Genes: ERR2221315.contigs.RAST.CDS.1131 or ERR2221315.contigs.RAST.CDS.1575

15. Ribose-5-Phosphate Isomerase (RPI), EC 5.3.1.6
   alpha-D-Ribose 5-phosphate <=> D-ribulose 5-phosphate(2-)  (cytosol)
   Genes: ERR2221315.contigs.RAST.CDS.861

16. phosphogluconate dehydrogenase, NAD-dependent (GND2)
   6-Phospho-D-gluconate + NAD+ => CO2 + NADH + D-ribulose 5-phosphate(2-)  (cytosol)
   Genes: ERR2221315.contigs.RAST.CDS.1154 or ERR2221315.contigs.RAST.CDS.613

17. glucose 6-phosphate dehydrogenase (G6PDH2)
   D-Glucose 6-phosphate + NADP+ => 6-phospho-D-glucono-1,5-lactone + H+ + NADPH  (cytosol)
   Genes: ERR2221315.contigs.RAST.CDS.569

18. Glucose dehydrogenase (ubiquinone-8 as acceptor) (GLCDe)
   D-glucose [extracellular space] + H2O [extracellular space] + Ubiquinone-8 [cytosol] => D-gluconate [extracellular space] + H+ [extracellular space] + Ubiquinol-8 [cytosol]

19. gluconokinase (GNK), EC 2.7.1.12
   ATP + D-gluconate => 6-Phospho-D-gluconate + ADP + H+  (cytosol)
   Genes: ERR2221315.contigs.RAST.CDS.1661

20. Phosphopentomutase (PPM), EC 5.4.2.-, 5.4.2.2, 5.4.2.7
   alpha-D-Ribose 1-phosphate <=> alpha-D-Ribose 5-phosphate  (cytosol)
   Genes: ERR2221315.contigs.RAST.CDS.871

21. Phosphoribosylpyrophosphate Synthetase (PRPPS), EC 2.7.6.1
   ATP + alpha-D-Ribose 5-phosphate <=> AMP + H+ + 5-Phospho-alpha-D-ribose 1-diphosphate  (cytosol)
   Genes: ERR2221315.contigs.RAST.CDS.1176 or ERR2221315.contigs.RAST.CDS.2565

22. Ribokinase (RBK), EC 2.7.1.15
   ATP + D-ribose => ADP + H+ + alpha-D-Ribose 5-phosphate  (cytosol)
   Genes: ERR2221315.contigs.RAST.CDS.272

Genes: ERR2221315.contigs.RAST.CDS.272, ERR2221315.contigs.RAST.CDS.885, ERR2221315.contigs.RAST.CDS.1861, ERR2221315.contigs.RAST.CDS.569, ERR2221315.contigs.RAST.CDS.1154, ERR2221315.contigs.RAST.CDS.613, ERR2221315.contigs.RAST.CDS.1661, ERR2221315.contigs.RAST.CDS.609, ERR2221315.contigs.RAST.CDS.2424, ERR2221315.contigs.RAST.CDS.871, ERR2221315.contigs.RAST.CDS.1176, ERR2221315.contigs.RAST.CDS.2565, ERR2221315.contigs.RAST.CDS.1131, ERR2221315.contigs.RAST.CDS.1575, ERR2221315.contigs.RAST.CDS.861, ERR2221315.contigs.RAST.CDS.1691, ERR2221315.contigs.RAST.CDS.1513